One subsystem of AGORA2 Mycobacterium tuberculosis variant pinnipedii MP2, a genome-scale metabolic model of Mycobacterium tuberculosis variant pinnipedii MP2, version 2.01: 10 reactions and 8 genes.
Reactions are grouped by the subsystem they have in other AGORA2 strains.

reaction | equation | compartment | EC | gene rule | PMID
3,4-Dihydroxy-2-butanone-4-phosphate synthase | D-ribulose 5-phosphate(2-) => 3,4-dihydroxy-2-butanone 4-phosphate + Formate + H+ | cytoplasm | 4.1.99.12 | (Mycobacterium_tuberculosis_variant_pinnipedii_MP2__.RAST.CDS.2031 or Mycobacterium_tuberculosis_variant_pinnipedii_MP2__.RAST.CDS.2721) and (Mycobacterium_tuberculosis_variant_pinnipedii_MP2__.RAST.CDS.2721 or Mycobacterium_tuberculosis_variant_pinnipedii_MP2__.RAST.CDS.2031) | -
riboflavin synthase | 4-(1-D-Ribitylamino)-5-aminouracil + 3,4-dihydroxy-2-butanone 4-phosphate => 6,7-Dimethyl-8-(1-D-ribityl)lumazine + 2 H2O + phosphate | cytoplasm | 2.5.1.9 | Mycobacterium_tuberculosis_variant_pinnipedii_MP2__.RAST.CDS.2032 | -
riboflavin synthase | 2 6,7-Dimethyl-8-(1-D-ribityl)lumazine => 4-(1-D-Ribitylamino)-5-aminouracil + Riboflavin | cytoplasm | 2.5.1.9 | Mycobacterium_tuberculosis_variant_pinnipedii_MP2__.RAST.CDS.2028 | -
Riboflavin Kinase | ATP + Riboflavin => ADP + FMN + H+ | cytoplasm | 2.7.1.26 | Mycobacterium_tuberculosis_variant_pinnipedii_MP2__.RAST.CDS.1303 and Mycobacterium_tuberculosis_variant_pinnipedii_MP2__.RAST.CDS.1303 | -
FMN Adenylyltransferase | ATP + FMN + H+ => FAD + Diphosphate | cytoplasm | 2.7.7.2 | Mycobacterium_tuberculosis_variant_pinnipedii_MP2__.RAST.CDS.1303 and Mycobacterium_tuberculosis_variant_pinnipedii_MP2__.RAST.CDS.1303 | -
GTP cyclohydrolase II | GTP + 3 H2O => 2,5-Diamino-6-hydroxy-4-(5-phosphoribosylamino)-pyrimidine + Formate + 2 H+ + Diphosphate | cytoplasm | 3.5.4.25 | Mycobacterium_tuberculosis_variant_pinnipedii_MP2__.RAST.CDS.2031 or Mycobacterium_tuberculosis_variant_pinnipedii_MP2__.RAST.CDS.2721 | -
diaminohydroxyphosphoribosylaminopyrimidine deaminase | 2,5-Diamino-6-hydroxy-4-(5-phosphoribosylamino)-pyrimidine + H2O + H+ => 5-Amino-6-(5-phosphoribosylamino)uracil + Ammonium | cytoplasm | 3.5.4.26 | Mycobacterium_tuberculosis_variant_pinnipedii_MP2__.RAST.CDS.2025 and Mycobacterium_tuberculosis_variant_pinnipedii_MP2__.RAST.CDS.2025 | -
5-amino-6-(5-phosphoribosylamino)uracil reductase | 5-Amino-6-(5-phosphoribosylamino)uracil + H+ + NADPH => 5-Amino-6-(5-phosphoribitylamino)uracil + NADP+ | cytoplasm | 1.1.1.193 | Mycobacterium_tuberculosis_variant_pinnipedii_MP2__.RAST.CDS.2025 | -
pyrimidine phosphatase | 5-Amino-6-(5-phosphoribitylamino)uracil + H2O => 4-(1-D-Ribitylamino)-5-aminouracil + phosphate | cytoplasm | 3.1.3.- | - | -
GTP diphosphokinase | ATP + GTP => AMP + Guanosine 3-diphosphate 5-triphosphate + H+ | cytoplasm | 2.7.6.5 | Mycobacterium_tuberculosis_variant_pinnipedii_MP2__.RAST.CDS.4227 or Mycobacterium_tuberculosis_variant_pinnipedii_MP2__.RAST.CDS.697 | -

Subsystem: Vitamin B2 metabolism